L-leucine biosynthesis in Rheinheimera mesophila

Class: Amino-acid biosynthesis. Proteins placed by automatic annotation (unreviewed entries).

Sub-pathway: L-leucine from 3-methyl-2-oxobutanoate
Step 1 of 4: 2-isopropylmalate synthase (EC 2.3.3.13). Genes: leuA (EIK76_11005, A0A3P3QJQ7)
  3-methyl-2-oxobutanoate + acetyl-CoA + H2O = (2S)-2-isopropylmalate + CoA + H(+) [RHEA:21524]
Step 2 of 4: 3-isopropylmalate dehydratase (EC 4.2.1.33). Genes: leuD (EIK76_11020, A0A3P3QLV9), leuC (EIK76_11015, A0A3P3QLZ9)
  (2R,3S)-3-isopropylmalate = (2S)-2-isopropylmalate [RHEA:32287]
Step 3 of 4: 3-isopropylmalate dehydrogenase (EC 1.1.1.85). Genes: leuB (EIK76_11010, A0A3P3QJZ3)
  (2R,3S)-3-isopropylmalate + NAD(+) = 4-methyl-2-oxopentanoate + CO2 + NADH [RHEA:32271]
Step 4 of 4: branched-chain-amino-acid transaminase (EC 2.6.1.42). Genes: EIK76_11535 (A0A3P3QG88)
  L-valine + 2-oxoglutarate = 3-methyl-2-oxobutanoate + L-glutamate [RHEA:24813]
  L-leucine + 2-oxoglutarate = 4-methyl-2-oxopentanoate + L-glutamate [RHEA:18321]
  L-isoleucine + 2-oxoglutarate = (S)-3-methyl-2-oxopentanoate + L-glutamate [RHEA:24801]
